Bacterial chemotaxis - Nitrosomonas sp. AL212
KEGG pathway nit02030
Organism: Nitrosomonas sp. AL212 (Prokaryotes > Bacteria > Betaproteobacteria > Nitrosomonas)
Derived from the reference map by orthology, which does not show that the pathway is active here.
Class: Cellular Processes > Cell motility

## Interactions and regulation (reference wiring, genes placed by orthology)
  Key: -> activation, -| inhibition, => induced expression, =| repressed expression, --- binding, -+- dissociation, ..> indirect effect, -/- lost interaction, ... state change.
  NAL212_1671 [cheA] -> NAL212_1672 [cheY]/NAL212_2370 [cheY]; NAL212_1668 [cheB]; NAL212_1926 [cheV] (phosphorylation)
  NAL212_1668 [cheB] -> NAL212_0266 [tsr]; NAL212_0245 [aer] (demethylation, inhibition)
  NAL212_0245 [aer] -> the complex of NAL212_0265 [cheW] + NAL212_1671 [cheA]
  NAL212_0266 [tsr] -> the complex of NAL212_0265 [cheW] + NAL212_1671 [cheA]
  NAL212_1672 [cheY]/NAL212_2370 [cheY] ..> the complex of NAL212_0478 [fliN] + NAL212_0479 [fliM] + NAL212_0485 [fliG]
  the complex of NAL212_0478 [fliN] + NAL212_0479 [fliM] + NAL212_0485 [fliG] ..> the complex of NAL212_0991 [motA]/NAL212_1216 [motA] + NAL212_0990 [motB]/NAL212_1217 [motB]
  NAL212_1669 [cheD] -> NAL212_0266 [tsr]; NAL212_0245 [aer]
  NAL212_1670 [cheR] -> NAL212_0266 [tsr]; NAL212_0245 [aer] (methylation, inhibition)
  NAL212_2371 [cheZ] -| NAL212_1672 [cheY]/NAL212_2370 [cheY] (dephosphorylation)
  NAL212_0478 [fliN] -| NAL212_1672 [cheY]/NAL212_2370 [cheY] (dephosphorylation)
  Serine -> NAL212_0266 [tsr]

## Genes
  NAL212_0266: methyl-accepting chemotaxis sensory transducer [K05874]
  NAL212_0245: methyl-accepting chemotaxis sensory transducer with Pas/Pac sensor [K03776]
  NAL212_1671: CheA signal transduction histidine kinase [K03407; EC 2.7.13.3]
  NAL212_0265: CheW protein [K03408]
  NAL212_1672: response regulator receiver protein [K03413]
  NAL212_2370: response regulator receiver protein [K03413]
  NAL212_2371: chemotaxis phosphatase, CheZ [K03414]
  NAL212_1668: response regulator receiver modulated CheB methylesterase [K03412; EC 3.1.1.61, 3.5.1.44]
  NAL212_1926: response regulator receiver modulated CheW protein [K03415]
  NAL212_1669: CheD [K03411; EC 3.5.1.44]
  NAL212_1670: MCP methyltransferase, CheR-type [K00575; EC 2.1.1.80]
  NAL212_0485: flagellar motor switch protein FliG [K02410]
  NAL212_0479: flagellar motor switch protein FliM [K02416]
  NAL212_0478: flagellar motor switch protein FliN [K02417]
  NAL212_0991: flagellar motor stator protein MotA [K02556]
  NAL212_1216: MotA/TolQ/ExbB proton channel [K02556]
  NAL212_0990: OmpA/MotB domain protein [K02557]
  NAL212_1217: OmpA/MotB domain protein [K02557]
